Clusters of the STRING functional association network
Organism: Bacillus glycinifermentans

Mixed, incl. Sporulation, and Protein kinase-like domain superfamily: BGLY_0007, csfB, BGLY_0062, spoIIE, BGLY_0073, BGLY_0074, BGLY_0161, BGLY_0908, sspE, BGLY_1032, BGLY_1107, BGLY_1111, BGLY_1188, gerPD, BGLY_1190, gerPB, gerPA, BGLY_1250, BGLY_1292, spoVIF, BGLY_1687, BGLY_1710, BGLY_1711, BGLY_2637, ypjB, BGLY_2695, BGLY_2696, BGLY_2697, BGLY_2733, BGLY_2896, BGLY_2955, BGLY_2956, BGLY_2958, BGLY_2967, BGLY_3221, spoIVFB, BGLY_3253, BGLY_3267, BGLY_3268, BGLY_3269, BGLY_3276, gerM, ytxC, ytrH, BGLY_3460, BGLY_3539, BGLY_3682, ykoQ, yutH, BGLY_3802, BGLY_3861, BGLY_3862, racA
Mixed, incl. Protein kinase-like domain superfamily, and Sporulation: BGLY_0007, csfB, BGLY_0062, spoIIE, BGLY_0073, BGLY_0074, BGLY_0161, BGLY_0908, sspE, BGLY_1107, BGLY_1111, BGLY_1250, spoVIF, BGLY_1710, BGLY_1711, ypjB, BGLY_2733, BGLY_2896, BGLY_2955, BGLY_2956, BGLY_2958, BGLY_2967, BGLY_3221, spoIVFB, BGLY_3253, BGLY_3268, BGLY_3269, gerM, ytxC, ytrH, BGLY_3460, yutH, BGLY_3861, BGLY_3862, racA
Mixed, incl. Protein kinase-like domain superfamily, and Sporulation: BGLY_0007, csfB, BGLY_0062, spoIIE, BGLY_0073, BGLY_0074, sspE, BGLY_1107, BGLY_1111, BGLY_1250, spoVIF, BGLY_1710, BGLY_1711, BGLY_2896, BGLY_2958, BGLY_2967, BGLY_3221, spoIVFB, BGLY_3253, BGLY_3268, BGLY_3269, gerM, ytxC, ytrH, BGLY_3460, yutH
Mixed, incl. Protein kinase-like domain superfamily, and ATPase binding: BGLY_0007, csfB, BGLY_0062, spoIIE, BGLY_0073, BGLY_0074, sspE, BGLY_2896, BGLY_2958, BGLY_3221, spoIVFB, BGLY_3253, BGLY_3268, BGLY_3269, gerM, ytrH, BGLY_3460, yutH
Mixed, incl. Spore coat protein S-like, and ATPase binding: BGLY_0007, csfB, BGLY_0062, sspE, BGLY_2896, BGLY_2958, BGLY_3221, spoIVFB, BGLY_3253, BGLY_3268, BGLY_3269, gerM, yutH
Mixed, incl. Spore coat protein S-like, and ATPase binding: BGLY_2896, BGLY_2958, BGLY_3221, BGLY_3268, BGLY_3269, gerM, yutH
Mixed, incl. Protein kinase domain, and PPM-type phosphatase-like domain: spoIIE, BGLY_0073, BGLY_0074, ytrH, BGLY_3460
Uncharacterized: BGLY_1250, spoVIF, BGLY_1710, BGLY_1711, BGLY_2967
Mixed, incl. Protein of unknown function DUF1189, and Chromosome partition: BGLY_0161, ypjB, BGLY_2955, BGLY_2956, racA
Mostly uncharacterized, incl. Sporulation lipoprotein YhcN/YlaJ-like, and Mycobacterium phage PG1, Gp7: BGLY_1032, BGLY_1188, gerPD, BGLY_1190, gerPB, gerPA, BGLY_1292, BGLY_1687, BGLY_2637, BGLY_2695, BGLY_2696, BGLY_2697, BGLY_3267, BGLY_3276, BGLY_3539, BGLY_3682, ykoQ, BGLY_3802
Mixed, incl. Sporulation lipoprotein YhcN/YlaJ-like, and Spore germination protein GerPC: BGLY_1032, BGLY_1188, gerPD, BGLY_1190, gerPB, gerPA, BGLY_1687, BGLY_2695, BGLY_2696, BGLY_2697, BGLY_3276, BGLY_3539, BGLY_3802
Mixed, incl. Spore germination protein GerPC, and Spore germination protein gerPA/gerPF: BGLY_1188, gerPD, BGLY_1190, gerPB, gerPA
RNA polymerase: rpoB, rpoC, rpoA, rpoZ, sigA
YheC/D like ATP-grasp, and Sporulation: BGLY_1088, BGLY_1089, BGLY_2375, BGLY_2730, bofC
Mixed, incl. Protein of unknown function DUF881, and YceG-like family: BGLY_1738, BGLY_1739, sbp, BGLY_2719, sigX, BGLY_2944, BGLY_2945, BGLY_4301, BGLY_4328, BGLY_4329
Mixed, incl. Protein of unknown function DUF881: BGLY_1738, BGLY_1739, sbp, BGLY_4328, BGLY_4329
Mixed, incl. YceG-like family, and RNA polymerase sigma factor 70, ECF, conserved site: BGLY_2719, sigX, BGLY_2944, BGLY_2945, BGLY_4301
Mixed, incl. FeS cluster biogenesis, and Peptidyl-glutamine methylation: BGLY_2787, BGLY_2788, BGLY_2789, BGLY_2897, BGLY_2898
Mixed, incl. Bactofilin A/B, and E-Z type HEAT repeats: yhbA, BGLY_0972, cspR, BGLY_0974, BGLY_0975, BGLY_0976
Mixed, incl. BetI-type transcriptional repressor, C-terminal, and Sulfite exporter TauE/SafE: yunB, BGLY_3807, BGLY_3809, BGLY_3810, BGLY_3811, BGLY_3812
Mixed, incl. Tetracycline resistance protein TetA/multidrug resistance protein MdtG, and AI-2E family transporter: yitG1, BGLY_2106, BGLY_2287, BGLY_2288, BGLY_2289, yitG2, yitD, BGLY_2892, BGLY_3450, ytvI
Tetracycline resistance protein TetA/multidrug resistance protein MdtG, and Carbon-sulfur lyase activity: yitG1, BGLY_2106, yitG2, yitD, BGLY_2892
Mixed, incl. Cell Wall Hydrolase, and Thioredoxin, conserved site: BGLY_1577, BGLY_1578, BGLY_1579, ykvU, BGLY_1581
Mixed, incl. Capsid protein, and Carboxylic ester hydrolase activity: cah, BGLY_0387, BGLY_0388, BGLY_0565, BGLY_0928, BGLY_0977, prkA, yhbH, BGLY_1036, BGLY_1084, BGLY_1170, cotJA, cotJB, cotJC, BGLY_1286, BGLY_1688, BGLY_2186, BGLY_3068, ydbD, BGLY_4291, BGLY_4469, BGLY_4471, citN, BGLY_4705
Mixed, incl. Manganese catalase, and Capsid protein: BGLY_0977, prkA, yhbH, BGLY_1036, BGLY_1170, cotJA, cotJB, cotJC, BGLY_1286, BGLY_1688, BGLY_2186, ydbD, BGLY_4291, BGLY_4471, citN
Mixed, incl. Citrate transport, and Manganese catalase: BGLY_1170, cotJA, cotJB, cotJC, citN
Mixed, incl. PIN domain, and Phosphotransferase enzyme family: prkA, yhbH, BGLY_1036, BGLY_1688, BGLY_4471
tRNA aminoacylation: metG, lysS, gltX, guaA, BGLY_0950, BGLY_0951, trpS, ileS, proS, tyrS, aspS, hisS, valS, pheT, pheS, thrS, tyrS1, leuS, argS
Mixed, incl. Helix-turn-helix domain, and Penicillin and cephalosporin biosynthesis: cah, BGLY_0387, BGLY_0388, BGLY_0928, BGLY_3068
Mostly uncharacterized, incl. Glycerolipid metabolism, and Tetratricopeptide repeat: BGLY_0583, ltaS2, BGLY_0840, BGLY_0926, BGLY_0970, hpr, BGLY_1272, BGLY_1575, ykuL, BGLY_1686, BGLY_1714, BGLY_1718, BGLY_1863, BGLY_2317, BGLY_2545, BGLY_2561, BGLY_2562, BGLY_2563, ugtP, BGLY_2590, BGLY_2612, BGLY_2634, BGLY_2668, BGLY_2669, BGLY_2709, BGLY_2710, BGLY_2711, BGLY_2712, BGLY_2713, BGLY_2714, ribT, BGLY_2746, yqgS, BGLY_2959, BGLY_3177, BGLY_3218, BGLY_3282, BGLY_3380, ytxK, BGLY_3535, BGLY_3542, ytzE, BGLY_3681, yvgJ, yvcD, csbA, swrB, atpI, BGLY_4366, yfnI
Mostly uncharacterized, incl. Glycerolipid metabolism, and Tetratricopeptide repeat: BGLY_0583, ltaS2, BGLY_0840, BGLY_0926, BGLY_0970, hpr, BGLY_1272, BGLY_1575, ykuL, BGLY_1686, BGLY_1714, BGLY_1718, BGLY_1863, BGLY_2317, BGLY_2545, BGLY_2561, BGLY_2562, BGLY_2563, ugtP, BGLY_2590, BGLY_2612, BGLY_2634, BGLY_2668, BGLY_2669, ribT, BGLY_2746, yqgS, BGLY_2959, BGLY_3177, BGLY_3218, BGLY_3282, BGLY_3380, ytxK, BGLY_3535, BGLY_3542, ytzE, BGLY_3681, yvgJ, yvcD, csbA, swrB, atpI, BGLY_4366, yfnI
Mixed, incl. Glycerolipid metabolism, and PDZ domain: BGLY_0583, ltaS2, ykuL, BGLY_1714, BGLY_1718, BGLY_2545, BGLY_2561, BGLY_2562, BGLY_2563, ugtP, BGLY_2612, BGLY_2668, BGLY_2669, ribT, BGLY_3218, BGLY_3380, ytxK, BGLY_3535, BGLY_3681, yvgJ, yvcD, swrB, yfnI
Mostly uncharacterized, incl. Tetratricopeptide repeats, and IDEAL domain: BGLY_0583, ykuL, BGLY_1714, BGLY_2545, BGLY_2561, BGLY_2562, BGLY_2563, BGLY_2612, BGLY_2668, BGLY_2669, ribT, BGLY_3218, BGLY_3380, ytxK, BGLY_3535, yvcD, swrB, yfnI
Mostly uncharacterized, incl. N-6 DNA Methylase, and Phospholipase activity: BGLY_0583, ykuL, BGLY_2545, BGLY_2561, BGLY_2562, BGLY_2563, BGLY_2612, BGLY_2669, ribT, BGLY_3380, ytxK, BGLY_3535, yfnI
Mixed, incl. N-6 DNA Methylase, and Tetratricopeptide repeat 2: ykuL, BGLY_2669, ribT, BGLY_3380, ytxK, BGLY_3535
Aminoacyl-tRNA synthetase: metG, lysS, gltX, guaA, ileS, proS, aspS, hisS, valS, pheT, pheS, leuS, argS
Mixed, incl. IDEAL domain, and PDZ domain 6: BGLY_1714, BGLY_2668, BGLY_3218, yvcD, swrB
Anticodon-binding domain of tRNA ligase, and lysyl-tRNA aminoacylation: metG, lysS, gltX, ileS, proS, leuS
Mostly uncharacterized, incl. Sulfatase, and lysyl-tRNA aminoacylation: BGLY_0840, BGLY_0926, BGLY_0970, hpr, BGLY_1272, BGLY_1575, BGLY_1686, BGLY_1863, BGLY_2317, BGLY_2590, BGLY_2634, yqgS, BGLY_3177, BGLY_3282, BGLY_3542, ytzE, csbA, atpI, BGLY_4366
Mixed, incl. Sulfatase, and Tetratricopeptide repeat: BGLY_0926, BGLY_1686, BGLY_1863, BGLY_2634, yqgS, BGLY_3177, BGLY_3282, BGLY_3542, ytzE, atpI
